# Pentose and glucuronate interconversions - Citrifermentans bemidjiense
KEGG pathway gbm00040
Organism: Citrifermentans bemidjiense (Prokaryotes > Bacteria > Thermodesulfobacteriota > Citrifermentans)
Projected from a reference pathway through KEGG orthologs, so not all of it need apply to this organism.
Class: Metabolism > Carbohydrate metabolism

Reactions:
  UDP-glucose <=> UDP-glucuronate. UDP-glucose + H2O + 2 NAD+ <=> UDP-glucuronate + 2 NADH + 2 H+ (R00286, EC 1.1.1.22). Catalysed by UDPglucose 6-dehydrogenase: ugd (Gbem_2287).
  D-Glucose 1-phosphate => UDP-glucose. UTP + D-Glucose 1-phosphate <=> Diphosphate + UDP-glucose (R00289, EC 2.7.7.9). Catalysed by UTP--glucose-1-phosphate uridylyltransferase: galU (Gbem_1498).
  4-Deoxy-L-threo-hex-4-enopyranuronate <=> 5-Dehydro-4-deoxy-D-glucuronate (R13196, EC 4.2.99.25). Catalysed by unsaturated pyranuronate lyase: Gbem_3323.
  D-Ribulose 5-phosphate <=> D-Xylulose 5-phosphate (R01529, EC 5.1.3.1). Catalysed by ribulose-phosphate 3-epimerase: rpe (Gbem_3527).
